MapMan bin: RNA biosynthesis > transcriptional regulation > transcription factor (LFY)
Species: Eucalyptus grandis
Database: MapMan bin assignment (PLAZA 5.0)
Identifier: 15.5.38
Parent bin: RNA biosynthesis > transcriptional regulation

Genes assigned to this bin (1):
- LOC104427638 (leafy/floricaula homolog FL1)
